# Mismatch repair - Prevotella intermedia
KEGG pathway pit03430
Organism: Prevotella intermedia (Prokaryotes > Bacteria > Bacteroidota > Prevotella)
Derived from the reference map by orthology, which does not show that the pathway is active here.
Class: Genetic Information Processing > Replication and repair

DNA mismatch repair (MMR) is a highly conserved biological pathway that plays a key role in maintaining genomic stability. MMR corrects DNA mismatches generated during DNA replication, thereby preventing mutations from becoming permanent in dividing cells. MMR also suppresses homologous recombination and was recently shown to play a role in DNA damage signaling. Defects in MMR are associated with genome-wide instability, predisposition to certain types of cancer including HNPCC, resistance to certain chemotherapeutic agents, and abnormalities in meiosis and sterility in mammalian systems. The Escherichia coli MMR pathway has been extensively studied and is well characterized. In E. coli, the mismatch-activated MutS-MutL-ATP complex licenses MutH to incise the nearest unmethylated GATC sequence. UvrD and an exonuclease generate a gap. This gap is filled by pol III and DNA ligase. The GATC sites are then methylated by Dam. Several human MMR proteins have been identified based on their homology to E. coli MMR proteins. These include human homologs of MutS and MutL. Although E. coli MutS and MutL proteins are homodimers, human MutS and MutL homologs are heterodimers. The role of hemimethylated dGATC sites as a signal for strand discrimination is not conserved from E. coli to human. Human MMR is presumed to be nick-directed in vivo, and is thought to discriminate daughter and template strands using a strand-specific nick.

[Genes]
- mutS (PIN17_A0541): DNA mismatch repair protein MutS [K03555]
- PIN17_0268: Smr domain protein [K07456]
- PIN17_A0090: DNA mismatch repair protein, C-terminal domain protein [K03572]
- PIN17_0083: UvrD/REP helicase N-terminal domain protein [K03657; EC 5.6.2.4]
- PIN17_A0811: hypothetical protein [K03657; EC 5.6.2.4]
- PIN17_A1337: putative exodeoxyribonuclease VII, large subunit [K03601; EC 3.1.11.6]
- xseB (PIN17_A1338): exodeoxyribonuclease VII, small subunit [K03602; EC 3.1.11.6]
- recJ (PIN17_A1674): single-stranded-DNA-specific exonuclease RecJ [K07462; EC 3.1.-.-]
- ssb (PIN17_A1600): single-stranded DNA-binding protein [K03111]
- PIN17_A1937: DNA polymerase III, alpha subunit [K02337; EC 2.7.7.7]
- dnaN (PIN17_0439): DNA polymerase III, beta subunit [K02338; EC 2.7.7.7]
- dnaX (PIN17_0136): DNA polymerase III, subunit gamma and tau [K02343; EC 2.7.7.7]
- holA (PIN17_A1151): DNA polymerase III, delta subunit [K02340; EC 2.7.7.7]
- PIN17_A1206: DNA polymerase III, delta subunit [K02341; EC 2.7.7.7]
- PIN17_0440: exonuclease [K02342; EC 2.7.7.7]
- PIN17_A2003: exonuclease [K02342; EC 2.7.7.7]
- PIN17_A1373: NAD-dependent DNA ligase domain protein [K01972; EC 6.5.1.2]
- dam_1 (PIN17_0251): DNA adenine methylase [K06223; EC 2.1.1.72]
- dam_2 (PIN17_A1860): DNA adenine methylase [K06223; EC 2.1.1.72]
